Malonyl-CoA biosynthesis in Citrus x clementina

Class: Lipid metabolism. Proteins placed by automatic annotation (unreviewed entries).

Sub-pathway: malonyl-CoA from acetyl-CoA
Step 1 of 1: biotin carboxylase (EC 6.3.4.14). Genes: CICLE_v10007954mg (V4U0R4)
  N(6)-biotinyl-L-lysyl-[protein] + hydrogencarbonate + ATP = N(6)-carboxybiotinyl-L-lysyl-[protein] + ADP + phosphate + H(+) [RHEA:13501]
Step 1 of 1: biotin carboxylase (EC 6.3.4.14); acetyl-CoA carboxylase (EC 6.4.1.2). Genes: CICLE_v10000007mg (V4TCA6)
  N(6)-biotinyl-L-lysyl-[protein] + hydrogencarbonate + ATP = N(6)-carboxybiotinyl-L-lysyl-[protein] + ADP + phosphate + H(+) [RHEA:13501]
  hydrogencarbonate + acetyl-CoA + ATP = malonyl-CoA + ADP + phosphate + H(+) [RHEA:11308]
Step 1 of 1: acetyl-CoA carboxytransferase (EC 2.1.3.15). Genes: CICLE_v100111191mg (V4SZ50), CICLE_v10023957mg (V4U2Q2), accD (A0A8A4JQW9)
  N(6)-carboxybiotinyl-L-lysyl-[protein] + acetyl-CoA = N(6)-biotinyl-L-lysyl-[protein] + malonyl-CoA [RHEA:54728]

Not placed at a step:
Other members. Genes: CICLE_v100111192mg (V4SU37)
